Organism: Cenchrus purpureus
Source: MapMan bin assignment (PLAZA 5.0)

Genes assigned to this bin (7):
GWHGAORA010102, GWHGAORA011784, GWHGAORA022980, GWHGAORA023001, GWHGAORA036746, GWHGAORA046714, GWHGAORA061670

MapMan bin: Protein modification > phosphorylation > TKL protein kinase superfamily > URK kinase families > protein kinase (URK-1)
Identifier: 18.4.1.29.1
Parent bin: Protein modification > phosphorylation > TKL protein kinase superfamily > URK kinase families
